ELOVL5: predicted functional interactions
Reactome functional interaction network. Organism: Homo sapiens.

- ELOVL5 has a predicted functional interaction (classifier score) with ELOVL2 (0.94), HSD17B12 (0.91), TECR (0.91).